Triacylglycerol biosynthesis in Rhizopus azygosporus

Class: Glycerolipid metabolism. Proteins placed by automatic annotation (unreviewed entries).

Member: diacylglycerol O-acyltransferase (EC 2.3.1.20). Genes: DGA1_4 (CU097_009420, A0A367JCB2), DGA1_3 (CU097_009397, A0A367JIK2), DGA1_1 (CU097_006512, A0A367JTJ0), DGA1_2 (CU097_008945, A0A367K6G4)
  an acyl-CoA + a 1,2-diacyl-sn-glycerol = a triacyl-sn-glycerol + CoA [RHEA:10868]
